NAD(+) biosynthesis in Zosterops lateralis melanops

Class: Cofactor biosynthesis. Proteins placed by automatic annotation (unreviewed entries).

Sub-pathway: nicotinamide D-ribonucleotide from 5-phospho-alpha-D-ribose 1-diphosphate and nicotinamide
Step 1 of 1: nicotinamide phosphoribosyltransferase (EC 2.4.2.12). Genes: ENSZLMG00000004743.1 (A0A8D2NZN3)
  beta-nicotinamide D-ribonucleotide + diphosphate = 5-phospho-alpha-D-ribose 1-diphosphate + nicotinamide + H(+) [RHEA:16149]

Sub-pathway: nicotinate D-ribonucleotide from nicotinate
Step 1 of 1: nicotinate phosphoribosyltransferase (EC 6.3.4.21). Genes: ENSZLMG00000005962.1 (A0A8D2P2K4)
  5-phospho-alpha-D-ribose 1-diphosphate + nicotinate + ATP + H2O = nicotinate beta-D-ribonucleotide + ADP + phosphate + diphosphate [RHEA:36163]

Sub-pathway: deamido-NAD(+) from nicotinate D-ribonucleotide
Step 1 of 1: nicotinate-nucleotide adenylyltransferase (EC 2.7.7.18); nicotinamide-nucleotide adenylyltransferase (EC 2.7.7.1). Genes: ENSZLMG00000000441.1 (A0A8D2NKY7), ENSZLMG00000007912.1 (A0A8D2QRE5), ENSZLMG00000011271.1 (A0A8D2QTS3)
  nicotinate beta-D-ribonucleotide + ATP + H(+) = deamido-NAD(+) + diphosphate [RHEA:22860]
  beta-nicotinamide D-ribonucleotide + ATP + H(+) = diphosphate + NAD(+) [RHEA:21360]

Sub-pathway: NAD(+) from deamido-NAD(+) (L-Gln route)
Step 1 of 1: NAD(+) synthase (glutamine-hydrolyzing) (EC 6.3.5.1). Genes: ENSZLMG00000002161.1 (A0A8D2NRJ3)
  deamido-NAD(+) + L-glutamine + ATP + H2O = L-glutamate + AMP + diphosphate + NAD(+) + H(+) [RHEA:24384]

Sub-pathway: quinolinate from L-kynurenine
Step 1 of 3: kynurenine 3-monooxygenase (EC 1.14.13.9). Genes: KMO (A0A8D2PXE1)
  L-kynurenine + NADPH + O2 + H(+) = 3-hydroxy-L-kynurenine + NADP(+) + H2O [RHEA:20545]
Step 2 of 3: kynureninase (EC 3.7.1.3). Genes: KYNU (A0A8D2QMW4)
  L-kynurenine + H2O = anthranilate + L-alanine + H(+) [RHEA:16813]
  3-hydroxy-L-kynurenine + H2O = 3-hydroxyanthranilate + L-alanine + H(+) [RHEA:25143]
Step 3 of 3: 3-hydroxyanthranilate 3,4-dioxygenase (EC 1.13.11.6). Genes: HAAO (A0A8D2PY22)
  3-hydroxyanthranilate + O2 = (2Z,4Z)-2-amino-3-carboxymuconate 6-semialdehyde [RHEA:17953]
